Vesicle trafficking > endomembrane trafficking > PI3-kinase vesicle nucleation complex I/II > VPS34/PI3K phosphatidylinositol 3-kinase component
Ostreococcus lucimarinus, MapMan bin assignment (Mercator4 X4, Ensembl Plants 39)

Identifier: 22.6.1.1
Parent bin: Vesicle trafficking > endomembrane trafficking > PI3-kinase vesicle nucleation complex I/II

Genes assigned to this bin (1):
- OSTLU_34142 (predicted protein)
